Peptidoglycan biosynthesis - Priestia flexa
KEGG pathway bfx00550
Organism: Priestia flexa (Prokaryotes > Bacteria > Bacilli > Priestia)
Genes are placed on KEGG's reference pathway by orthology. The organism may not use every step.
Class: Metabolism > Glycan biosynthesis and metabolism

Peptidoglycan is a macromolecule made of long aminosugar strands cross-linked by short peptides. It forms the cell wall in bacteria surrounding the cytoplasmic membrane. The glycan strands are typically comprised of repeating N-acetylglucosamine (GlcNAc) and N-acetylmuramic acid (MurNAc) disaccharides. Each MurNAc is linked to a peptide of three to five amino acid residues. Disaccharide subunits are first assembled on the cytoplasmic side of the bacterial membrane on a polyisoprenoid anchor (lipid I and II). Polymerization of disaccharide subunits by transglycosylases and cross-linking of glycan strands by transpeptidases occur on the other side of the membrane. Bacterial cell wall biosynthesis inhibitors form a major class of antibiotics.

Reactions:
  UDP-N-acetyl-alpha-D-glucosamine => UDP-N-acetyl-3-(1-carboxyvinyl)-D-glucosamine. Phosphoenolpyruvate + UDP-N-acetyl-alpha-D-glucosamine <=> UDP-N-acetyl-3-(1-carboxyvinyl)-D-glucosamine + Orthophosphate (R00660, EC 2.5.1.7). Catalysed by UDP-N-acetylglucosamine 1-carboxyvinyltransferase: BC359_01845, BC359_01995.
  UDP-N-acetyl-3-(1-carboxyvinyl)-D-glucosamine => UDP-N-acetylmuramate. UDP-N-acetylmuramate + NAD+ <=> UDP-N-acetyl-3-(1-carboxyvinyl)-D-glucosamine + NADH + H+ (R03191, EC 1.3.1.98). Catalysed by UDP-N-acetylmuramate dehydrogenase: BC359_06355.
  UDP-N-acetylmuramate => UDP-N-acetylmuramoyl-L-alanine. ATP + UDP-N-acetylmuramate + L-Alanine <=> ADP + Orthophosphate + UDP-N-acetylmuramoyl-L-alanine (R03193, EC 6.3.2.8). Catalysed by UDP-N-acetylmuramate--alanine ligase: BC359_03610.
  UDP-N-acetylmuramoyl-L-alanine => UDP-N-acetylmuramoyl-L-alanyl-D-glutamate. ATP + UDP-N-acetylmuramoyl-L-alanine + D-Glutamate <=> ADP + Orthophosphate + UDP-N-acetylmuramoyl-L-alanyl-D-glutamate (R02783, EC 6.3.2.9). Catalysed by UDP-N-acetylmuramoylalanine--D-glutamate ligase: murD (BC359_06345).
  UDP-N-acetylmuramoyl-L-alanyl-gamma-D-glutamyl-L-lysine + D-Alanyl-D-alanine => UDPMurNAc(oyl-L-Ala-D-gamma-Glu-L-Lys-D-Ala-D-Ala). ATP + UDP-N-acetylmuramoyl-L-alanyl-gamma-D-glutamyl-L-lysine + D-Alanyl-D-alanine <=> ADP + Orthophosphate + UDPMurNAc(oyl-L-Ala-D-gamma-Glu-L-Lys-D-Ala-D-Ala) (R04573, EC 6.3.2.10). Catalysed by UDP-N-acetylmuramoyl-tripeptide--D-alanyl-D-alanine ligase: BC359_19990.
  UDPMurNAc(oyl-L-Ala-D-gamma-Glu-L-Lys-D-Ala-D-Ala) + di-trans,poly-cis-Undecaprenyl phosphate => MurAc(oyl-L-Ala-D-gamma-Glu-L-Lys-D-Ala-D-Ala)-diphospho-undecaprenol. UDPMurNAc(oyl-L-Ala-D-gamma-Glu-L-Lys-D-Ala-D-Ala) + di-trans,poly-cis-Undecaprenyl phosphate <=> UMP + MurAc(oyl-L-Ala-D-gamma-Glu-L-Lys-D-Ala-D-Ala)-diphospho-undecaprenol (R05629, EC 2.7.8.13). Catalysed by phospho-N-acetylmuramoyl-pentapeptide-transferase: BC359_06340.
  UDP-N-acetylmuramoyl-L-alanyl-D-glutamate => UDP-N-acetylmuramoyl-L-alanyl-gamma-D-glutamyl-meso-2,6-diaminopimelate. ATP + UDP-N-acetylmuramoyl-L-alanyl-D-glutamate + meso-2,6-Diaminoheptanedioate <=> ADP + Orthophosphate + UDP-N-acetylmuramoyl-L-alanyl-gamma-D-glutamyl-meso-2,6-diaminopimelate (R02788, EC 6.3.2.13). Catalysed by UDP-N-acetylmuramoyl-L-alanyl-D-glutamate--2,6-diaminopimelate ligase: BC359_06335, BC359_08935.
  UDP-N-acetylmuramoyl-L-alanyl-gamma-D-glutamyl-meso-2,6-diaminopimelate + D-Alanyl-D-alanine => UDP-N-acetylmuramoyl-L-alanyl-D-glutamyl-6-carboxy-L-lysyl-D-alanyl-D-alanine. ATP + UDP-N-acetylmuramoyl-L-alanyl-gamma-D-glutamyl-meso-2,6-diaminopimelate + D-Alanyl-D-alanine <=> ADP + Orthophosphate + UDP-N-acetylmuramoyl-L-alanyl-D-glutamyl-6-carboxy-L-lysyl-D-alanyl-D-alanine (R04617, EC 6.3.2.10). Catalysed by UDP-N-acetylmuramoyl-tripeptide--D-alanyl-D-alanine ligase: BC359_19990.
  UDP-N-acetylmuramoyl-L-alanyl-D-glutamyl-6-carboxy-L-lysyl-D-alanyl-D-alanine + di-trans,poly-cis-Undecaprenyl phosphate => Undecaprenyl-diphospho-N-acetylmuramoyl-L-alanyl-D-glutamyl-meso-2,6-diaminopimeloyl-D-alanyl-D-alanine. UDP-N-acetylmuramoyl-L-alanyl-D-glutamyl-6-carboxy-L-lysyl-D-alanyl-D-alanine + di-trans,poly-cis-Undecaprenyl phosphate <=> UMP + Undecaprenyl-diphospho-N-acetylmuramoyl-L-alanyl-D-glutamyl-meso-2,6-diaminopimeloyl-D-alanyl-D-alanine (R05630, EC 2.7.8.13). Catalysed by phospho-N-acetylmuramoyl-pentapeptide-transferase: BC359_06340.
  UDP-N-acetyl-3-(1-carboxyvinyl)-D-glucosamine => UDP-N-acetylmuramate. UDP-N-acetylmuramate + NADP+ <=> UDP-N-acetyl-3-(1-carboxyvinyl)-D-glucosamine + NADPH + H+ (R03192, EC 1.3.1.98). Catalysed by UDP-N-acetylmuramate dehydrogenase: BC359_06355.
  D-Alanine <=> D-Alanyl-D-alanine. ATP + 2 D-Alanine <=> ADP + Orthophosphate + D-Alanyl-D-alanine (R01150, EC 6.3.2.4). Catalysed by D-alanine-D-alanine ligase: BC359_19995.
  di-trans,poly-cis-Undecaprenol => di-trans,poly-cis-Undecaprenyl phosphate. ATP + di-trans,poly-cis-Undecaprenol <=> ADP + di-trans,poly-cis-Undecaprenyl phosphate (R05626, EC 2.7.1.66). Catalysed by undecaprenol kinase: BC359_04950.
  trans,trans-Farnesyl diphosphate => di-trans,poly-cis-Undecaprenyl diphosphate. trans,trans-Farnesyl diphosphate + 8 Isopentenyl diphosphate <=> di-trans,poly-cis-Undecaprenyl diphosphate + 8 Diphosphate (R06447, EC 2.5.1.31). Catalysed by undecaprenyl diphosphate synthase: BC359_06950.
  di-trans,poly-cis-Undecaprenyl diphosphate => di-trans,poly-cis-Undecaprenyl phosphate. di-trans,poly-cis-Undecaprenyl diphosphate + H2O <=> di-trans,poly-cis-Undecaprenyl phosphate + Orthophosphate (R05627, EC 3.6.1.27). Catalysed by undecaprenyl-diphosphatase: BC359_09220, BC359_16920, BC359_17965; undecaprenyl-diphosphatase: BC359_03445.

Other genes on the map:
  BC359_09710: penicillin-binding protein [K12555; EC 2.4.99.28, 3.4.16.4]
  BC359_17280: penicillin-binding protein [K12555; EC 2.4.99.28, 3.4.16.4]
  BC359_01745: monofunctional biosynthetic peptidoglycan transglycosylase [K21464; EC 2.4.99.28, 3.4.16.4]
  BC359_17255: penicillin-binding protein [K21465]
  BC359_05140: penicillin-binding protein [K21465]
  BC359_00920: D-alanyl-D-alanine carboxypeptidase [K07258; EC 3.4.16.4]
  BC359_05865: D-alanyl-D-alanine carboxypeptidase [K07258; EC 3.4.16.4]
  BC359_05775: D-alanyl-D-alanine carboxypeptidase [K07258; EC 3.4.16.4]
